Hydrogen sulfide biosynthesis in Pseudorhodobacter turbinis

Class: Sulfur metabolism. Proteins placed by automatic annotation (unreviewed entries).

Sub-pathway: sulfite from sulfate
Step 1 of 3: sulfate adenylyltransferase (EC 2.7.7.4). Genes: cysD (EOK75_17885, A0A4P8ELT1)
  sulfate + ATP + H(+) = adenosine 5'-phosphosulfate + diphosphate [RHEA:18133]
Step 1 of 3: sulfate adenylyltransferase (EC 2.7.7.4); adenylyl-sulfate kinase (EC 2.7.1.25). Genes: cysN (EOK75_17890, A0A4P8EKM0)
  sulfate + ATP + H(+) = adenosine 5'-phosphosulfate + diphosphate [RHEA:18133]
  adenosine 5'-phosphosulfate + ATP = 3'-phosphoadenylyl sulfate + ADP + H(+) [RHEA:24152]
